Organism: Digitaria exilis

Inferred computationally, by protein orthology, from the curated rice pathway; names of forms and residue numbers follow that pathway's proteins.

Steps (the source gives no order):

Reaction 1: eriodictyol+O2+alpha-ketoglutarate->dihydroquercetin+CO2+succinate
eriodictyol + O2 + 2OG => dihydroquercetin + CO2 + SUCCA
Location: cytosol
Catalyst: Homologues of Flavanone-3-hydroxylase, putative (LOC_Os04g56700.1), flavanone 3-dioxygenase activity (EC 1.14.11.9)
Where:
  2OG = 2-oxoglutarate(2-)
  dihydroquercetin = (+)-taxifolin
  SUCCA = succinate(2-)
  Homologues of Flavanone-3-hydroxylase, putative (LOC_Os04g56700.1) = any of Dexi7B01G0022570, DexiUA01G0018280

Reaction 2: dihydrokaempferol + NADPH + H+ + O2 -> dihydroquercetin + NADP+ + H2O
dihydrokaempferol + NADPH + H+ + O2 => dihydroquercetin + NADP+ + H2O
Location: cytosol
Catalyst: flavonoid-3-hydroxylase, flavonoid 3'-monooxygenase activity (EC 1.14.14.82)
Where:
  flavonoid-3-hydroxylase = any of Homologues of flavonoid-3-hydroxylase (LOC_OS10G16974.1), Dexi9B01G0021960
  Homologues of flavonoid-3-hydroxylase (LOC_OS10G16974.1) = any of Dexi8A01G0017780, Dexi8B01G0016080

Members (5): Dexi7B01G0022570, Dexi8A01G0017780, Dexi8B01G0016080, Dexi9B01G0021960, DexiUA01G0018280

Name of the pathway: Leucodelphinidin biosynthesis
Plant Reactome R-DEX-1119322; GO: obsolete leucoanthocyanidin biosynthetic process (GO:0051557)

Part of: Secondary metabolism